Organism: Trifolium pratense
Source: MapMan bin assignment (PLAZA 5.0)

Genes assigned to this bin (4):
TPR.G14856, TPR.G15034, TPR.G37800, TPR.G40156

MapMan bin: Phytohormone action > jasmonic acid > biosynthesis > acyl-CoA thioesterase (ACH)
Identifier: 11.7.1.9
Parent bin: Phytohormone action > jasmonic acid > biosynthesis
